Organism: Bacterioplanes sanyensis. Proteins placed by automatic annotation (unreviewed entries).

Member: long-chain-acyl-CoA dehydrogenase (EC 1.3.8.8); medium-chain acyl-CoA dehydrogenase (EC 1.3.8.7). Genes: fadE (CHH28_10285, A0A222FQX6)
  a long-chain 2,3-saturated fatty acyl-CoA + oxidized [electron-transfer flavoprotein] + H(+) = a long-chain (2E)-enoyl-CoA + reduced [electron-transfer flavoprotein] [RHEA:17721]
  a medium-chain 2,3-saturated fatty acyl-CoA + oxidized [electron-transfer flavoprotein] + H(+) = a medium-chain (2E)-enoyl-CoA + reduced [electron-transfer flavoprotein] [RHEA:14477]
Member: acetyl-CoA C-acyltransferase (EC 2.3.1.16). Genes: fadA (CHH28_16100, A0A222FNZ3)
  an acyl-CoA + acetyl-CoA = a 3-oxoacyl-CoA + CoA [RHEA:21564]
Member: 3-hydroxyacyl-CoA dehydrogenase (EC 1.1.1.35). Genes: CHH28_09885 (A0A222FJM8), CHH28_16105 (A0A222FN43)
  a (3S)-3-hydroxyacyl-CoA + NAD(+) = a 3-oxoacyl-CoA + NADH + H(+) [RHEA:22432]
Other members. Genes: CHH28_03925 (A0A222FI33), CHH28_19250 (A0A222FPN0)

Pathway: fatty acid beta-oxidation (lipid metabolism) in Bacterioplanes sanyensis.
